Isopentenyl diphosphate biosynthesis via mevalonate pathway in Sapajus apella

Class: Isoprenoid biosynthesis. Proteins placed by automatic annotation (unreviewed entries).

Sub-pathway: isopentenyl diphosphate from (R)-mevalonate
Step 1 of 3: mevalonate kinase (EC 2.7.1.36). Genes: MVK (A0A6J3JPS9)
  (R)-mevalonate + ATP = (R)-5-phosphomevalonate + ADP + H(+) [RHEA:17065]
Step 2 of 3: phosphomevalonate kinase (EC 2.7.4.2). Genes: PMVK (A0A6J3GRE1)
  (R)-5-phosphomevalonate + ATP = (R)-5-diphosphomevalonate + ADP [RHEA:16341]

Not placed at a step:
Other members. Genes: PMVK (A0A6J3GSX3), MVK (A0A6J3JR57)
